UDP-N-acetyl-alpha-D-glucosamine biosynthesis in Flavisphingopyxis soli

Class: Nucleotide-sugar biosynthesis. Proteins placed by automatic annotation (unreviewed entries).

Sub-pathway: UDP-N-acetyl-alpha-D-glucosamine from N-acetyl-alpha-D-glucosamine 1-phosphate
Step 1 of 1: UDP-N-acetylglucosamine diphosphorylase (EC 2.7.7.23); glucosamine-1-phosphate N-acetyltransferase (EC 2.3.1.157). Genes: glmU (FSZ31_05205, A0A5C6UNH3)
  N-acetyl-alpha-D-glucosamine 1-phosphate + UTP + H(+) = UDP-N-acetyl-alpha-D-glucosamine + diphosphate [RHEA:13509]
  alpha-D-glucosamine 1-phosphate + acetyl-CoA = N-acetyl-alpha-D-glucosamine 1-phosphate + CoA + H(+) [RHEA:13725]
